Pathway: Folate biosynthesis - Tessaracoccus flavus
KEGG pathway tfl00790
Organism: Tessaracoccus flavus (Prokaryotes > Bacteria > Actinomycetota > Tessaracoccus)
Derived from the reference map by orthology, which does not show that the pathway is active here.
Class: Metabolism > Metabolism of cofactors and vitamins

Tetrahydrofolate biosynthesis, GTP => THF (module M00126, partly present):
1) GTP => Formamidopyrimidine nucleoside triphosphate. GTP + H2O <=> Formamidopyrimidine nucleoside triphosphate (R00428, EC 3.5.4.16). Catalysed by GTP cyclohydrolase IA: RPIT_01570.
2) Formamidopyrimidine nucleoside triphosphate => 2,5-Diaminopyrimidine nucleoside triphosphate. Formamidopyrimidine nucleoside triphosphate + H2O <=> 2,5-Diaminopyrimidine nucleoside triphosphate + Formate (R05046, EC 3.5.4.16). Catalysed by GTP cyclohydrolase IA: RPIT_01570.
3) 2,5-Diaminopyrimidine nucleoside triphosphate <=> 2,5-Diamino-6-(5'-triphosphoryl-3',4'-trihydroxy-2'-oxopentyl)-amino-4-oxopyrimidine (R05048, EC 3.5.4.16). Catalysed by GTP cyclohydrolase IA: RPIT_01570.
4) 2,5-Diamino-6-(5'-triphosphoryl-3',4'-trihydroxy-2'-oxopentyl)-amino-4-oxopyrimidine => 7,8-Dihydroneopterin 3'-triphosphate. 7,8-Dihydroneopterin 3'-triphosphate + H2O <=> 2,5-Diamino-6-(5'-triphosphoryl-3',4'-trihydroxy-2'-oxopentyl)-amino-4-oxopyrimidine (R04639, EC 3.5.4.16). Catalysed by GTP cyclohydrolase IA: RPIT_01570.
5) 7,8-Dihydroneopterin 3'-triphosphate => Dihydroneopterin phosphate. Reaction R04638. No gene is listed for this step.
6) Dihydroneopterin phosphate => 7,8-Dihydroneopterin. Reaction R04621. No gene is listed for this step.
7) 7,8-Dihydroneopterin => 6-(Hydroxymethyl)-7,8-dihydropterin. 7,8-Dihydroneopterin <=> Glycolaldehyde + 6-(Hydroxymethyl)-7,8-dihydropterin (R03504, EC 4.1.2.25). Catalysed by 7,8-dihydroneopterin aldolase/epimerase/oxygenase: RPIT_01580.
8) 6-(Hydroxymethyl)-7,8-dihydropterin => 6-Hydroxymethyl-7,8-dihydropterin diphosphate. ATP + 6-(Hydroxymethyl)-7,8-dihydropterin <=> AMP + 6-Hydroxymethyl-7,8-dihydropterin diphosphate (R03503, EC 2.7.6.3). Catalysed by 2-amino-4-hydroxy-6-hydroxymethyldihydropteridine diphosphokinase: RPIT_01585.
9) From the product of step 7: 6-(Hydroxymethyl)-7,8-dihydropterin => Dihydropteroate. 6-(Hydroxymethyl)-7,8-dihydropterin + 4-Aminobenzoate <=> Dihydropteroate + H2O (R03066, EC 2.5.1.15). Catalysed by dihydropteroate synthase: RPIT_01575, RPIT_01595; dihydropteroate synthase type 1: RPIT_14665.
10) From the product of step 8: 6-Hydroxymethyl-7,8-dihydropterin diphosphate => Dihydropteroate. 6-Hydroxymethyl-7,8-dihydropterin diphosphate + 4-Aminobenzoate <=> Diphosphate + Dihydropteroate (R03067, EC 2.5.1.15). Catalysed by dihydropteroate synthase: RPIT_01575, RPIT_01595; dihydropteroate synthase type 1: RPIT_14665.
11) Dihydropteroate => Dihydrofolate. ATP + Dihydropteroate + L-Glutamate <=> ADP + Orthophosphate + Dihydrofolate (R02237, EC 6.3.2.12, 6.3.2.17). Catalysed by dihydrofolate synthase / folylpolyglutamate synthase: RPIT_08775.
12) Dihydrofolate <=> Tetrahydrofolate. Tetrahydrofolate + NAD+ <=> Dihydrofolate + NADH + H+ (R00936, EC 1.5.1.3). Catalysed by dihydrofolate reductase: RPIT_09480. Alternatively: Tetrahydrofolate + NADP+ <=> Dihydrofolate + NADPH + H+ (R00939, EC 1.5.1.3). Catalysed by dihydrofolate reductase: RPIT_09480.

Molybdenum cofactor biosynthesis, GTP => molybdenum cofactor (module M00880, partly present):
1) GTP => (8S)-3',8-Cyclo-7,8-dihydroguanosine 5'-triphosphate. GTP + S-Adenosyl-L-methionine + Reduced acceptor <=> (8S)-3',8-Cyclo-7,8-dihydroguanosine 5'-triphosphate + 5'-Deoxyadenosine + L-Methionine + Acceptor (R09394, EC 4.1.99.22). Catalysed by GTP 3',8-cyclase: RPIT_02115.
2) (8S)-3',8-Cyclo-7,8-dihydroguanosine 5'-triphosphate => Precursor Z. (8S)-3',8-Cyclo-7,8-dihydroguanosine 5'-triphosphate + H2O <=> Precursor Z + Diphosphate (R11372, EC 4.6.1.17). Catalysed by cyclic pyranopterin monophosphate synthase: RPIT_02340.
3) Precursor Z => Molybdopterin. Precursor Z + 2 Thiocarboxy-[sulfur-carrier protein] <=> Molybdopterin + 2 Sulfur-carrier protein (R09395, EC 2.8.1.12). Catalysed by molybdopterin synthase catalytic subunit: RPIT_02160.
4) Molybdopterin => Adenylated molybdopterin. Reaction R09726. No gene is listed for this step.
5) Adenylated molybdopterin => Molybdoenzyme molybdenum cofactor. Adenylated molybdopterin + Molybdate <=> Molybdoenzyme molybdenum cofactor + AMP + H2O (R09735, EC 2.10.1.1). Catalysed by molybdopterin molybdotransferase: RPIT_11025, RPIT_02170.

Further reactions:
* GTP => 7,8-Dihydroneopterin 2',3'-cyclic phosphate. GTP + H2O <=> 7,8-Dihydroneopterin 2',3'-cyclic phosphate + Formate + Diphosphate (R10348, EC 3.5.4.39). Catalysed by GTP cyclohydrolase IV: RPIT_09110.
* 7,8-Dihydroneopterin => 7,8-Dihydroxanthopterin. 7,8-Dihydroneopterin + Oxygen <=> 7,8-Dihydroxanthopterin + Formate + Glycolaldehyde (R11037, EC 1.13.11.81). Catalysed by 7,8-dihydroneopterin aldolase/epimerase/oxygenase: RPIT_01580.
* 7,8-Dihydroneopterin <=> 7,8-Dihydromonapterin (R11073, EC 5.1.99.8). Catalysed by 7,8-dihydroneopterin aldolase/epimerase/oxygenase: RPIT_01580.
* Dihydrofolate <=> Folate. Dihydrofolate + NAD+ <=> Folate + NADH + H+ (R02235, EC 1.5.1.3). Catalysed by dihydrofolate reductase: RPIT_09480.
* Folate => Tetrahydrofolate. Tetrahydrofolate + 2 NAD+ <=> Folate + 2 NADH + 2 H+ (R00937, EC 1.5.1.3). Catalysed by dihydrofolate reductase: RPIT_09480.
* Tetrahydrofolate <=> THF-L-glutamate. ATP + Tetrahydrofolate + L-Glutamate <=> ADP + Orthophosphate + THF-L-glutamate (R00942, EC 6.3.2.17). Catalysed by dihydrofolate synthase / folylpolyglutamate synthase: RPIT_08775.
* Folate => Tetrahydrofolate. Tetrahydrofolate + 2 NADP+ <=> Folate + 2 NADPH + 2 H+ (R00940, EC 1.5.1.3). Catalysed by dihydrofolate reductase: RPIT_09480.
* Dihydrofolate <=> Folate. Dihydrofolate + NADP+ <=> Folate + NADPH + H+ (R02236, EC 1.5.1.3). Catalysed by dihydrofolate reductase: RPIT_09480.
* 7,8-Dihydrobiopterin => Tetrahydrobiopterin. Tetrahydrobiopterin + NADP+ <=> 7,8-Dihydrobiopterin + NADPH + H+ (R11765, EC 1.5.1.3). Catalysed by dihydrofolate reductase: RPIT_09480.
* Chorismate => 4-Amino-4-deoxychorismate. Chorismate + L-Glutamine <=> 4-Amino-4-deoxychorismate + L-Glutamate (R01716, EC 2.6.1.85). Catalysed by para-aminobenzoate synthetase component II: RPIT_12715.
* 4-Amino-4-deoxychorismate => 4-Aminobenzoate. 4-Amino-4-deoxychorismate <=> 4-Aminobenzoate + Pyruvate (R05553, EC 4.1.3.38). Catalysed by 4-amino-4-deoxychorismate lyase: RPIT_01980.
* THF-polyglutamate <=> THF-polyglutamate. ATP + THF-polyglutamate(n) + L-Glutamate <=> ADP + Orthophosphate + THF-polyglutamate(n+1) (R04241, EC 6.3.2.17). Catalysed by dihydrofolate synthase / folylpolyglutamate synthase: RPIT_08775.
